UDP-alpha-D-xylose biosynthesis in Algoriphagus alkaliphilus

Class: Nucleotide-sugar biosynthesis. Proteins placed by automatic annotation (unreviewed entries).

Other members. Genes: SAMN03080617_00900 (A0A1G5W5E8)
